A KEGG organism pathway
Organism: Triplophysa dalaica (Eukaryotes > Animals > Fishes > Cypriniformes)
The steps and any description are KEGG's general ones. This genome's genes are matched to them by orthology.

Interactions and regulation (reference wiring, genes placed by orthology):
- cubn binds amn.
- Cyanocobalamin/Methylcobalamin/Cobamide coenzyme binds cubn.
- Cyanocobalamin/Methylcobalamin/Cobamide coenzyme binds mmachc.
- tcn2 binds Cyanocobalamin/Methylcobalamin/Cobamide coenzyme.
- Retinol binds rbp2a.

Genes:
- 130407266: phosphatidylcholine-retinol O-acyltransferase [K00678; EC 2.3.1.135]
- lrata (130408251): phosphatidylcholine-retinol O-acyltransferase [K00678; EC 2.3.1.135]
- lratb.2 (130439054): phosphatidylcholine-retinol O-acyltransferase [K00678; EC 2.3.1.135]
- btd (130415564): biotinidase [K01435; EC 3.5.1.12]
- abcc6a (130424881): ATP-binding cassette, subfamily C (CFTR/MRP), member 1 [K05665; EC 7.6.2.3]
- abcc1 (130425654): ATP-binding cassette, subfamily C (CFTR/MRP), member 1 [K05665; EC 7.6.2.3]
- abcc6b.2 (130425733): ATP-binding cassette, subfamily C (CFTR/MRP), member 1 [K05665; EC 7.6.2.3]
- abcd4 (130413179): ATP-binding cassette sub-family D member 4 isoform X1 [K05678; EC 7.6.2.8]
- apoa1a (130419950): apolipoprotein A-I [K08757]
- apoa1b (130429122): apolipoprotein A-I [K08757]
- zgc:162608 (130428838): apolipoprotein A-IV [K08760]
- 130432584: apolipoprotein A-IV [K08760]
- 130432585: apolipoprotein A-IV [K08760]
- apoa4b.2 (130432587): apolipoprotein A-IV [K08760]
- scarb1 (130411879): scavenger receptor class B member 1 isoform X1 [K13885]
- slc5a6a (130434265): solute carrier family 5 (sodium-dependent multivitamin transporter), member 6 [K14386]
- slc5a6b (130437113): solute carrier family 5 (sodium-dependent multivitamin transporter), member 6 [K14386]
- apoba (130436566): apolipoprotein B [K14462]
- slc19a1 (130424294): solute carrier family 19 (folate transporter), member 1 [K14609]
- slc19a2 (130425273): solute carrier family 19 (thiamine transporter), member 2/3 [K14610]
- slc19a3a (130429139): solute carrier family 19 (thiamine transporter), member 2/3 [K14610]
- slc19a3b (130435317): solute carrier family 19 (thiamine transporter), member 2/3 [K14610]
- slc23a1 (130407811): solute carrier family 23 (nucleobase transporter), member 1 [K14611]
- si:dkey-106n21.1 (130414176): solute carrier family 23 (nucleobase transporter), member 1 [K14611]
- slc23a4 (130435552): solute carrier family 23 (nucleobase transporter), member 1 [K14611]
- slc46a1 (130428668): MFS transporter, PCFT/HCP family, solute carrier family 46 (folate transporter), member 1 [K14613]
- zgc:174356 (130437080): MFS transporter, PCFT/HCP family, solute carrier family 46 (folate transporter), member 1 [K14613]
- cubn (130413580): cubilin [K14616]
- lmbrd1 (130431363): lysosomal cobalamin transport escort protein LMBD1 [K14617]
- mmachc (130434796): cyanocobalamin reductase (cyanide-eliminating) / alkylcobalamin dealkylase [K14618; EC 1.16.1.6, 2.5.1.151]
- tcn2 (130419613): transcobalamin-2 [K14619]
- slc52a3-2a (130415689): riboflavin transporter 2 [K14620]
- slc52a3-1 (130440226): riboflavin transporter 2 [K14620]
- 130433950: phospholipase B1, membrane-associated-like [K14621; EC 3.1.1.4, 3.1.1.5]
- plb1 (130436939): phospholipase B1, membrane-associated isoform X1 [K14621; EC 3.1.1.4, 3.1.1.5]
- rbp2a (130428852): retinol binding protein 2 [K14622]
- amn (130426329): protein amnionless [K18259]

The pathway described above: Vitamin digestion and absorption - Triplophysa dalaica
KEGG pathway tdw04977
Class: Organismal Systems > Digestive system

Vitamins are a diverse and chemically unrelated group of organic substances that share a common feature of being essential for normal health and well-being. They catalyze numerous biochemical reactions. Because humans and other mammals cannot synthesize these compounds (except for some synthesis of niacin), they must obtain them from exogenous sources via intestinal absorption. Vitamins are classified based on their solubility in water or fat. Most of the water-soluble vitamins are transported across the small intestinal membrane by carrier-mediated mechanisms, but vitamin B12, cobalamin, is transported by a receptor-mediated mechanism. Intestinal absorption of fat-soluble vitamins requires all of the processes needed for fat absorption. After digestion, these vitamins and the products of pancreatic hydrolysis of triglycerides (TG) are emulsified by bile salts to form mixed micelles which are taken up by intestinal enterocytes and incorporated into chylomicrons (CM). CM are then secreted into the lymphatic system, and finally moves into the plasma.
